# Citrate cycle (TCA cycle) - Staphylococcus chromogenes
KEGG pathway schr00020
Organism: Staphylococcus chromogenes (Prokaryotes > Bacteria > Bacilli > Staphylococcus)
Projected from a reference pathway through KEGG orthologs, so not all of it need apply to this organism.
Class: Metabolism > Carbohydrate metabolism

The citrate cycle (TCA cycle, Krebs cycle) is an important aerobic pathway for the final steps of the oxidation of carbohydrates and fatty acids. The cycle starts with acetyl-CoA, the activated form of acetate, derived from glycolysis and pyruvate oxidation for carbohydrates and from beta oxidation of fatty acids. The two-carbon acetyl group in acetyl-CoA is transferred to the four-carbon compound of oxaloacetate to form the six-carbon compound of citrate. In a series of reactions two carbons in citrate are oxidized to CO2 and the reaction pathway supplies NADH for use in the oxidative phosphorylation and other metabolic processes. The pathway also supplies important precursor metabolites including 2-oxoglutarate. At the end of the cycle the remaining four-carbon part is transformed back to oxaloacetate. According to the genome sequence data, many organisms seem to lack genes for the full cycle, but contain genes for specific segments.

## Pyruvate oxidation, pyruvate => acetyl-CoA (module M00307, complete in this genome)
1) Pyruvate + Thiamin diphosphate => 2-(alpha-Hydroxyethyl)thiamine diphosphate. Pyruvate + Thiamin diphosphate <=> 2-(alpha-Hydroxyethyl)thiamine diphosphate + CO2 (R00014, EC 1.2.4.1). Catalysed by pyruvate dehydrogenase E1 component subunit alpha: pdhA (DWB92_08330); pyruvate dehydrogenase E1 component subunit beta: DWB92_08325.
2) 2-(alpha-Hydroxyethyl)thiamine diphosphate + Enzyme N6-(lipoyl)lysine <=> [Dihydrolipoyllysine-residue acetyltransferase] S-acetyldihydrolipoyllysine + Thiamin diphosphate (R03270, EC 1.2.4.1). Catalysed by pyruvate dehydrogenase E1 component subunit alpha: pdhA; pyruvate dehydrogenase E1 component subunit beta: DWB92_08325.
3) [Dihydrolipoyllysine-residue acetyltransferase] S-acetyldihydrolipoyllysine <=> Acetyl-CoA + Enzyme N6-(dihydrolipoyl)lysine. Acetyl-CoA + Enzyme N6-(dihydrolipoyl)lysine <=> CoA + [Dihydrolipoyllysine-residue acetyltransferase] S-acetyldihydrolipoyllysine (R02569, EC 2.3.1.12). Catalysed by pyruvate dehydrogenase E2 component (dihydrolipoyllysine-residue acetyltransferase): DWB92_08320.
Alternative to steps 1-3: Pyruvate => Acetyl-CoA. Pyruvate + CoA + NAD+ <=> Acetyl-CoA + CO2 + NADH + H+ (R00209, EC 1.2.1.104). Catalysed by pyruvate dehydrogenase E1 component subunit alpha: pdhA; pyruvate dehydrogenase E1 component subunit beta: DWB92_08325; dihydrolipoyl dehydrogenase: lpdA (DWB92_06510), lpdA (DWB92_08315); pyruvate dehydrogenase E2 component (dihydrolipoyllysine-residue acetyltransferase): DWB92_08320. Alternatively: 2 Reduced ferredoxin + Acetyl-CoA + CO2 + 2 H+ <=> 2 Oxidized ferredoxin + Pyruvate + CoA (R01196, EC 1.2.7.11). Catalysed by 2-oxoglutarate/2-oxoacid ferredoxin oxidoreductase subunit alpha: DWB92_07400; 2-oxoglutarate/2-oxoacid ferredoxin oxidoreductase subunit beta: DWB92_07395.
4) Enzyme N6-(dihydrolipoyl)lysine <=> Enzyme N6-(lipoyl)lysine. Enzyme N6-(dihydrolipoyl)lysine + NAD+ <=> Enzyme N6-(lipoyl)lysine + NADH + H+ (R07618, EC 1.8.1.4). Catalysed by dihydrolipoyl dehydrogenase: lpdA.

## Citrate cycle (TCA cycle, Krebs cycle) (module M00009, partly present)
1) Acetyl-CoA + Oxaloacetate <=> Citrate. Reaction R00351. No gene is listed for this step.
2) Citrate <=> Isocitrate. Citrate <=> cis-Aconitate + H2O (R01325, EC 4.2.1.3). Catalysed by aconitate hydratase: acnA (DWB92_07130). Then: Isocitrate <=> cis-Aconitate + H2O (R01900, EC 4.2.1.3). Catalysed by aconitate hydratase: acnA. Alternatively: Citrate <=> Isocitrate (R01324, EC 4.2.1.3). Catalysed by aconitate hydratase: acnA.
3) Isocitrate => 2-Oxoglutarate. Isocitrate + NADP+ <=> Oxalosuccinate + NADPH + H+ (R01899, EC 1.1.1.42). Catalysed by isocitrate dehydrogenase: DWB92_05670. Then: Oxalosuccinate <=> 2-Oxoglutarate + CO2 (R00268, EC 1.1.1.42). Catalysed by isocitrate dehydrogenase: DWB92_05670. Alternatively: Isocitrate + NADP+ <=> 2-Oxoglutarate + CO2 + NADPH + H+ (R00267, EC 1.1.1.42). Catalysed by isocitrate dehydrogenase: DWB92_05670.
4) 2-Oxoglutarate + Enzyme N6-(lipoyl)lysine => [Dihydrolipoyllysine-residue succinyltransferase] S-succinyldihydrolipoyllysine. 2-Oxoglutarate + Thiamin diphosphate <=> 3-Carboxy-1-hydroxypropyl-ThPP + CO2 (R00621, EC 1.2.4.2). Catalysed by 2-oxoglutarate dehydrogenase E1 component: DWB92_06920. Then: 3-Carboxy-1-hydroxypropyl-ThPP + Enzyme N6-(lipoyl)lysine <=> [Dihydrolipoyllysine-residue succinyltransferase] S-succinyldihydrolipoyllysine + Thiamin diphosphate (R03316, EC 1.2.4.2). Catalysed by 2-oxoglutarate dehydrogenase E1 component: DWB92_06920. Alternatively: 2-Oxoglutarate + Enzyme N6-(lipoyl)lysine <=> [Dihydrolipoyllysine-residue succinyltransferase] S-succinyldihydrolipoyllysine + CO2 (R01700, EC 1.2.4.2). Catalysed by 2-oxoglutarate dehydrogenase E1 component: DWB92_06920.
5) [Dihydrolipoyllysine-residue succinyltransferase] S-succinyldihydrolipoyllysine <=> Succinyl-CoA + Enzyme N6-(dihydrolipoyl)lysine. Succinyl-CoA + Enzyme N6-(dihydrolipoyl)lysine <=> CoA + [Dihydrolipoyllysine-residue succinyltransferase] S-succinyldihydrolipoyllysine (R02570, EC 2.3.1.61). Catalysed by 2-oxoglutarate dehydrogenase E2 component (dihydrolipoamide succinyltransferase): sucB (DWB92_06925).
6) Enzyme N6-(dihydrolipoyl)lysine <=> Enzyme N6-(lipoyl)lysine. Reaction R07618 (lpdA), as in step 4 of module M00307.
Alternative to steps 4-5: 2-Oxoglutarate <=> Succinyl-CoA. 2 Reduced ferredoxin + Succinyl-CoA + CO2 + 2 H+ <=> 2 Oxidized ferredoxin + 2-Oxoglutarate + CoA (R01197, EC 1.2.7.11, 1.2.7.3). Catalysed by 2-oxoglutarate/2-oxoacid ferredoxin oxidoreductase subunit alpha: DWB92_07400; 2-oxoglutarate/2-oxoacid ferredoxin oxidoreductase subunit beta: DWB92_07395.
7) Succinyl-CoA <=> Succinate. ATP + Succinate + CoA <=> ADP + Orthophosphate + Succinyl-CoA (R00405, EC 6.2.1.5). Catalysed by succinyl-CoA synthetase alpha subunit: DWB92_07630.
8) Succinate <=> Fumarate. Quinone + Succinate <=> Hydroquinone + Fumarate (R02164, EC 1.3.5.1). Catalysed by succinate dehydrogenase flavoprotein subunit: DWB92_08100; succinate dehydrogenase iron-sulfur subunit: DWB92_08095; succinate dehydrogenase cytochrome b subunit: DWB92_08105.
9) Fumarate <=> (S)-Malate. (S)-Malate <=> Fumarate + H2O (R01082, EC 4.2.1.2). Catalysed by fumarate hydratase, class II: fumC (DWB92_04645).
10) (S)-Malate => Oxaloacetate. (S)-Malate + NAD+ <=> Oxaloacetate + NADH + H+ (R00342, EC 1.1.1.37). Catalysed by malate dehydrogenase: mdh (DWB92_10400). Alternatively: (S)-Malate + Quinone <=> Oxaloacetate + Hydroquinone (R00361, EC 1.1.5.4). Catalysed by malate dehydrogenase (quinone): mqo (DWB92_02440).

## Further reactions
Oxaloacetate => Phosphoenolpyruvate. ATP + Oxaloacetate <=> ADP + Phosphoenolpyruvate + CO2 (R00341, EC 4.1.1.49). Catalysed by phosphoenolpyruvate carboxykinase (ATP): pckA (DWB92_05245).

## Compounds on the reference map, across all species
Pyruvate; Acetyl-CoA; 2-Oxoglutarate; Oxaloacetate; Succinate; Thiamin diphosphate; Phosphoenolpyruvate; Succinyl-CoA; Fumarate; (S)-Malate; Citrate; Isocitrate; cis-Aconitate; 2-(alpha-Hydroxyethyl)thiamine diphosphate; Oxalosuccinate; 3-Carboxy-1-hydroxypropyl-ThPP; Enzyme N6-(lipoyl)lysine; Enzyme N6-(dihydrolipoyl)lysine; [Dihydrolipoyllysine-residue succinyltransferase] S-succinyldihydrolipoyllysine; [Dihydrolipoyllysine-residue acetyltransferase] S-acetyldihydrolipoyllysine

## Modules complete in this genome
Gluconeogenesis, oxaloacetate => fructose-6P (M00003)
Pyruvate oxidation, pyruvate => acetyl-CoA (M00307)

## Related pathways
Glycolysis / Gluconeogenesis; Ascorbate and aldarate metabolism; Fatty acid biosynthesis; Fatty acid degradation; Oxidative phosphorylation; Arginine biosynthesis; Alanine, aspartate and glutamate metabolism; Valine, leucine and isoleucine degradation; Tyrosine metabolism; D-Amino acid metabolism; Glyoxylate and dicarboxylate metabolism
